Organism: Croceibacter atlanticus HTCC2559. Proteins placed by automatic annotation (unreviewed entries).

Other members. Genes: efp (CA2559_08176, A3UBJ3)

Pathway: polypeptide chain elongation (protein biosynthesis) in Croceibacter atlanticus HTCC2559.
